A KEGG organism pathway
Organism: Vespula pensylvanica (western yellowjacket) (Eukaryotes > Animals > Insects > Hymenoptera)
Genes are placed on KEGG's reference pathway by orthology. The organism may not use every step.

Genes
* 122626865: neurophysin 1-like [K05242]
* slo (122626874): calcium-activated potassium channel slowpoke isoform X1 [K04936]
* 122626882: heat shock 70 kDa protein cognate 4-like [K03283]
* Duox (122626888): dual oxidase isoform X1 [K13411; EC 1.6.3.1, 1.11.1.-]
* 122627102: gamma-aminobutyric acid receptor subunit alpha-6 isoform X1 [K05175]
* Lcch3 (122627116): gamma-aminobutyric acid receptor subunit beta-like [K05181]
* 122627123: lipase 3-like [K01052; EC 3.1.1.13]
* Lim3 (122627135): LIM/homeobox protein Lhx3 isoform X1 [K09374]
* 122627320: short transient receptor potential channel 5-like [K04968]
* purple (122627377): 6-pyruvoyl tetrahydrobiopterin synthase [K01737; EC 4.2.3.12, 4.1.2.50]
* 122627469: AF4/FMR2 family member lilli [K09203]
* Pi3K92E (122627520): phosphatidylinositol 4,5-bisphosphate 3-kinase catalytic subunit delta isoform [K00922; EC 2.7.1.153]
* Sptr (122627591): sepiapterin reductase isoform X1 [K00072; EC 1.1.1.153]
* Ac3 (122627953): adenylate cyclase type 3 [K08043; EC 4.6.1.1]
* crc (122628239): activating transcription factor of chaperone isoform X1 [K04374]
* Dh44-R1 (122628258): diuretic hormone receptor-like isoform X1 [K04578]
* 122628306: somatostatin receptor type 4-like [K04282]
* 122628375: transcriptional regulatory protein GAT1-like isoform X1 [K17894]
* 122628505: lipase 3-like [K01052; EC 3.1.1.13]
* 122628576: uncharacterized protein LOC122628576 [K01052; EC 3.1.1.13]
* kar (122628682): monocarboxylate transporter 10 isoform X1 [K08187]
* 122628690: homeobox protein Nkx-2.4-like isoform X1 [K09342]
* CrebA (122628806): cyclic AMP response element-binding protein A isoform X1 [K09048]
* Hsc70-4 (122628830): heat shock 70 kDa protein cognate 4 [K03283]
* 122629067: heat shock protein 68-like [K03283]
* Trpgamma (122629259): transient receptor potential-gamma protein isoform X1 [K04967]
* CrebB (122629280): cyclic AMP-responsive element-binding protein 1 isoform X1 [K05870]
* 122629286: aromatic-L-amino-acid decarboxylase-like [K01593; EC 4.1.1.28, 4.1.1.105]
* 122629302: forkhead box protein I1-like isoform X1 [K09405]
* 122629350: heat shock protein 68-like [K03283]
* 122629454: adenylate cyclase type 6 isoform X1 [K08045; EC 4.6.1.1]
* Nmdar2 (122629699): glutamate receptor ionotropic, NMDA 2B isoform X1 [K05210]
* Dsor1 (122629831): dual specificity mitogen-activated protein kinase kinase dSOR1 [K04368; EC 2.7.12.2]
* Pi3K21B (122629872): uncharacterized protein LOC122629872 isoform X1 [K02649]
* Gbeta13F (122630078): guanine nucleotide-binding protein G(I)/G(S)/G(T) subunit beta-1 [K04536]
* Smox (122630280): mothers against decapentaplegic homolog 3 [K23605]
* dsb (122630775): scavenger receptor class B member 1 [K13885]
* Med (122630811): mothers against decapentaplegic homolog 4 isoform X1 [K04501]
* sax (122631039): activin receptor type-1-like isoform X1 [K04675; EC 2.7.11.30]
* 122631107: tachykinin-like peptides receptor 86C isoform X1 [K04224]
* 122631228: tubulin beta-1 chain [K07375]
* 122631338: cyclic AMP response element-binding protein A-like [K09048]
* Hr38 (122631468): nuclear receptor subfamily 4 group A member 2 isoform X1 [K08558]
* 122631481: insulin-like growth factor II [K05459]
* Galphai (122631520): guanine nucleotide-binding protein G(i) subunit alpha isoform X1 [K04630]
* Dhpr (122631789): dihydropteridine reductase [K00357; EC 1.5.1.34]
* Tor (122632060): serine/threonine-protein kinase mTOR [K07203; EC 2.7.11.1]
* 122632224: dual oxidase-like [K13411; EC 1.6.3.1, 1.11.1.-]
* 122632232: lipase 3-like [K01052; EC 3.1.1.13]
* Actbeta (122632473): inhibin beta chain [K22687]
* Ca-alpha1D (122632598): muscle calcium channel subunit alpha-1 isoform X1 [K04851]
* 122632621: 1-phosphatidylinositol 4,5-bisphosphate phosphodiesterase-like [K05858; EC 3.1.4.11]
* 122632893: tubulin beta-4B chain-like [K07375]
* 122633000: transcription factor Sox-10-like isoform X1 [K18435]
* Nmdar1 (122633069): glutamate [NMDA] receptor subunit 1 isoform X1 [K05208]
* Galphaq (122633081): guanine nucleotide-binding protein G(q) subunit alpha isoform X1 [K04634]
* 122633129: GATA-binding factor A-like [K09183]
* 122633179: heat shock protein 83 [K04079]
* SREBP (122633234): sterol regulatory element-binding protein 1 [K07197]
* 122633370: estradiol 17-beta-dehydrogenase 8-like [K13370; EC 1.1.1.62, 1.1.1.239]
* 122633392: GATA-binding factor C-like isoform X1 [K17894]
* 122633432: transcription factor AP-1-like [K04448]
* 122633433: transcription factor AP-1-like [K04448]
* rl (122633651): mitogen-activated protein kinase 1 [K04371; EC 2.7.11.24]
* Adcy8 (122633833): adenylyl cyclase 78C isoform X1 [K08048; EC 4.6.1.1]
* 122633914: tachykinin-like peptides receptor 99D isoform X1 [K04224]
* Hsp90 (122634083): heat shock protein 83-like [K04079]
* Ggamma30A (122634236): guanine nucleotide-binding protein subunit gamma-e [K04547]
* hop (122634346): tyrosine-protein kinase hopscotch [K04447; EC 2.7.10.2]
* CycD (122634356): G1/S-specific cyclin-D2 [K10151]
* HDAC1 (122634468): histone deacetylase HDAC1 [K06067; EC 3.5.1.98]
* Plc21C (122634678): 1-phosphatidylinositol 4,5-bisphosphate phosphodiesterase classes I and II isoform X1 [K05858; EC 3.1.4.11]
* Hsl (122634879): hormone-sensitive lipase [K07188; EC 3.1.1.79]
* ple (122634890): tyrosine 3-monooxygenase isoform X1 [K00501; EC 1.14.16.2]
* Rdl (122634894): gamma-aminobutyric acid receptor subunit beta isoform X1 [K05181]
* Galphao (122634946): guanine nucleotide-binding protein G(o) subunit alpha [K04534]
* GluRIB (122634984): glutamate receptor 1 isoform X1 [K05199]
* 122635080: tubulin beta chain-like [K07375]
* 122635084: tubulin beta chain-like [K07375]
* 122635090: tubulin beta chain-like [K07375]
* Ggamma1 (122635151): guanine nucleotide-binding protein subunit gamma-1 [K04347]
* Adcy2 (122635235): adenylate cyclase type 2 [K08042; EC 4.6.1.1]
* Grd (122635259): gamma-aminobutyric acid receptor alpha-like isoform X1 [K05175]
* Gbeta5 (122635355): guanine nucleotide-binding protein subunit beta-5 [K04539]
* trp (122635383): transient receptor potential protein isoform X1 [K04967]
* ETHR (122635412): growth hormone secretagogue receptor type 1-like [K04284]
* Ddc (122635422): aromatic-L-amino-acid decarboxylase [K01593; EC 4.1.1.28, 4.1.1.105]
* 122635426: nuclear receptor coactivator 2-like isoform X1 [K11255]
* MED1 (122635610): mediator of RNA polymerase II transcription subunit 1 isoform X1 [K15144]
* Akt (122636290): RAC serine/threonine-protein kinase-like [K04456; EC 2.7.11.1]
* 122636291: 1-phosphatidylinositol 4,5-bisphosphate phosphodiesterase-like isoform X1 [K05858; EC 3.1.4.11]
* Dop2R (122636292): dopamine D2-like receptor isoform X1 [K04145]
* bmm (122636730): patatin-like phospholipase domain-containing protein 2 isoform X1 [K16816; EC 3.1.1.3]
* 122636747: glycogen synthase kinase-3 beta isoform X1 [K03083; EC 2.7.11.26]
* Galphas (122636914): guanine nucleotide-binding protein G(s) subunit alpha [K04632]
* Stat92E (122636943): signal transducer and activator of transcription 5B isoform X1 [K11224]
* Smr (122636981): uncharacterized protein LOC122636981 isoform X1 [K04650]
* 122637304: histone lysine acetyltransferase CREBBP [K04498; EC 2.3.1.48]
* 122637614: uncharacterized protein LOC122637614 isoform X1 [K05213]
* chico (122637625): insulin receptor substrate 1 isoform X1 [K16172]
* MED14 (122637635): mediator of RNA polymerase II transcription subunit 14 isoform X1 [K15156]
* 122637643: neuroendocrine convertase 1-like [K01359; EC 3.4.21.93]
* put (122637753): activin receptor type-2B [K13596; EC 2.7.11.30]
* Pu (122637792): GTP cyclohydrolase 1 isoform X1 [K01495; EC 3.5.4.16]
* Ac13E (122637861): adenylate cyclase type 9 [K08049; EC 4.6.1.1]
* Ca-alpha1T (122638139): voltage-dependent T-type calcium channel subunit alpha-1G isoform X1 [K04854]

Name of this pathway: map04900 - Vespula pensylvanica (western yellowjacket)
KEGG pathway vps04900
